# Supv3l1
Organism: Mus musculus (translated from human by orthology)
Evidence: text mining, prediction, high-throughput screens or automatic expansion of pathway diagrams; not curated as such by hand
Identifier: Q80YD1
Protein name: ATP-dependent RNA helicase SUPV3L1, mitochondrial

Text-mined or predicted regulation:
1. Transcription factors without a cited paper, each regulates transcription of Supv3l1: Cebpa, Ets1, Fos, Foxa1, Mitf, Sox2, Stat1, Tfap2c [PAZAR, DoRothEA confidence D]; Foxk1, Tead2, Znf318 [ReMap, DoRothEA confidence D]; Max, Myc, Usf1, Usf2 [ENCODE-proximal]